Formaldehyde degradation in Aspergillus bombycis

Class: One-carbon metabolism. Proteins placed by automatic annotation (unreviewed entries).

Sub-pathway: formate from formaldehyde (glutathione route)
Step 1 of 3: S-(hydroxymethyl)glutathione synthase (EC 4.4.1.22). Genes: ABOM_012080 (A0A1F7ZIJ5), ABOM_009641 (A0A1F7ZQU7), ABOM_001824 (A0A1F8AEJ5)
  S-(hydroxymethyl)glutathione = glutathione + formaldehyde [RHEA:22488]
